NAD(+) biosynthesis in Cellulomonas terrae

Class: Cofactor biosynthesis. Proteins placed by automatic annotation (unreviewed entries).

Sub-pathway: iminoaspartate from L-aspartate (oxidase route)
Step 1 of 1: L-aspartate oxidase (EC 1.4.3.16). Genes: nadB (CTE05_33930, A0A511JPC0)
  L-aspartate + O2 = iminosuccinate + H2O2 [RHEA:25876]

Sub-pathway: nicotinate D-ribonucleotide from nicotinate
Step 1 of 1: nicotinate phosphoribosyltransferase (EC 6.3.4.21). Genes: CTE05_39850 (A0A511JQX6)
  5-phospho-alpha-D-ribose 1-diphosphate + nicotinate + ATP + H2O = nicotinate beta-D-ribonucleotide + ADP + phosphate + diphosphate [RHEA:36163]

Sub-pathway: quinolinate from L-kynurenine
Step 2 of 3: kynureninase (EC 3.7.1.3). Genes: kynU (CTE05_06650, A0A511JGJ9)
  3-hydroxy-L-kynurenine + H2O = 3-hydroxyanthranilate + L-alanine + H(+) [RHEA:25143]
  L-kynurenine + H2O = anthranilate + L-alanine + H(+) [RHEA:16813]

Sub-pathway: quinolinate from iminoaspartate
Step 1 of 1: quinolinate synthase (EC 2.5.1.72). Genes: nadA (CTE05_04720, A0A511JG61)
  iminosuccinate + dihydroxyacetone phosphate = quinolinate + phosphate + 2 H2O + H(+) [RHEA:25888]

Sub-pathway: nicotinate D-ribonucleotide from quinolinate
Step 1 of 1: nicotinate-nucleotide diphosphorylase (carboxylating) (EC 2.4.2.19). Genes: CTE05_33950 (A0A511JPB5)
  nicotinate beta-D-ribonucleotide + CO2 + diphosphate = quinolinate + 5-phospho-alpha-D-ribose 1-diphosphate + 2 H(+) [RHEA:12733]

Sub-pathway: deamido-NAD(+) from nicotinate D-ribonucleotide
Step 1 of 1: nicotinate-nucleotide adenylyltransferase (EC 2.7.7.18). Genes: nadD (CTE05_12990, A0A511JIC6)
  nicotinate beta-D-ribonucleotide + ATP + H(+) = deamido-NAD(+) + diphosphate [RHEA:22860]

Sub-pathway: NAD(+) from deamido-NAD(+) (L-Gln route)
Step 1 of 1: NAD(+) synthase (glutamine-hydrolyzing) (EC 6.3.5.1). Genes: nadE (CTE05_35330, A0A511JPS8)
  deamido-NAD(+) + L-glutamine + ATP + H2O = L-glutamate + AMP + diphosphate + NAD(+) + H(+) [RHEA:24384]
